Predicted complex UBE4B-UBL7
Organism: Homo sapiens
Complex Portal accession: CPX-17810

Components:
- UBE4B (Ubiquitin conjugation factor E4 B, UniProt O95155)
- UBL7 (Ubiquitin-like protein 7, UniProt Q96S82)

hu.MAP: huMAP3_03333.1
Evidence: machine learning method evidence used in automatic assertion (ECO:0008004)